A KEGG organism pathway
Organism: Streptomyces tubercidicus (Prokaryotes > Bacteria > Actinomycetota > Streptomyces)
The steps and any description are KEGG's general ones. This genome's genes are matched to them by orthology.

## Reactions
- Formaldehyde => Formate. Formaldehyde + NAD+ + H2O <=> Formate + NADH + H+ (R00604, EC 1.2.1.46). Catalysed by glutathione-independent formaldehyde dehydrogenase: STRTU_006786.
- Chloroacetaldehyde => Chloroacetic acid. Chloroacetaldehyde + NAD+ + H2O <=> Chloroacetic acid + NADH + H+ (R05286, EC 1.2.1.3). Catalysed by aldehyde dehydrogenase (NAD+): STRTU_002559, STRTU_003068, STRTU_005024, STRTU_005692.
- trans-3-Chloro-2-propene-1-ol => trans-3-Chloroallyl aldehyde. trans-3-Chloro-2-propene-1-ol + NAD+ <=> trans-3-Chloroallyl aldehyde + NADH + H+ (R05233, EC 1.1.1.1). Catalysed by S-(hydroxymethyl)glutathione dehydrogenase / alcohol dehydrogenase: STRTU_005043; alcohol dehydrogenase, propanol-preferring: STRTU_000789, STRTU_006648.
- trans-3-Chloroallyl aldehyde => trans-3-Chloroacrylic acid. trans-3-Chloroallyl aldehyde + H2O <=> trans-3-Chloroacrylic acid + 2 H+ (R05237, EC 1.2.1.3). Catalysed by aldehyde dehydrogenase (NAD+): STRTU_002559, STRTU_003068, STRTU_005024, STRTU_005692.
- cis-3-Chloro-2-propene-1-ol => cis-3-Chloroallyl aldehyde. cis-3-Chloro-2-propene-1-ol + NAD+ <=> cis-3-Chloroallyl aldehyde + NADH + H+ (R05234, EC 1.1.1.1). Catalysed by S-(hydroxymethyl)glutathione dehydrogenase / alcohol dehydrogenase: STRTU_005043; alcohol dehydrogenase, propanol-preferring: STRTU_000789, STRTU_006648.
- cis-3-Chloroallyl aldehyde => cis-3-Chloroacrylic acid. cis-3-Chloroallyl aldehyde + H2O <=> cis-3-Chloroacrylic acid + 2 H+ (R05238, EC 1.2.1.3). Catalysed by aldehyde dehydrogenase (NAD+): STRTU_002559, STRTU_003068, STRTU_005024, STRTU_005692.

The pathway described above: Chloroalkane and chloroalkene degradation - Streptomyces tubercidicus
KEGG pathway stud00625
Class: Metabolism > Xenobiotics biodegradation and metabolism
